# Phytohormone action > auxin > perception and signal transduction > transcriptional co-repressor (TPL/TPR)

Organism: Quercus lobata
Source: MapMan bin assignment (PLAZA 5.0)

Genes assigned to this bin (7):
LOC115960884, LOC115974911, LOC115977092, LOC115979862, LOC115988791, QL06p010906, QL08p062201

Identifier: 11.2.2.3
Parent bin: Phytohormone action > auxin > perception and signal transduction
